Organism: Gimesia benthica. Proteins placed by automatic annotation (unreviewed entries).

Sub-pathway: protein N(6)-(lipoyl)lysine from octanoyl-[acyl-carrier-protein]
Step 1 of 2: lipoyl(octanoyl) transferase (EC 2.3.1.181). Genes: F1728_23400 (A0A6I6AGG2)
  octanoyl-[ACP] + L-lysyl-[protein] = N(6)-octanoyl-L-lysyl-[protein] + holo-[ACP] + H(+) [RHEA:17665]
Step 2 of 2: lipoyl synthase (EC 2.8.1.8). Genes: lipA (F1728_23395, A0A6I6AH75)
  [[Fe-S] cluster scaffold protein carrying a second [4Fe-4S](2+) cluster] + N(6)-octanoyl-L-lysyl-[protein] + 2 oxidized [2Fe-2S]-[ferredoxin] + 2 S-adenosyl-L-methionine + 4 H(+) = [[Fe-S] cluster scaffold protein] + N(6)-[(R)-dihydrolipoyl]-L-lysyl-[protein] + 4 Fe(3+) + 2 hydrogen sulfide + 2 5'-deoxyadenosine + 2 L-methionine + 2 reduced [2Fe-2S]-[ferredoxin] [RHEA:16585]

Pathway: protein lipoylation via endogenous pathway (protein modification) in Gimesia benthica.
